Organism: Pisciglobus halotolerans. Proteins placed by automatic annotation (unreviewed entries).

Sub-pathway: D-ribose 5-phosphate from beta-D-ribopyranose
Step 1 of 2: D-ribose pyranase (EC 5.4.99.62). Genes: rbsD (SAMN04489868_102112, A0A1I3AY52)
  beta-D-ribopyranose = beta-D-ribofuranose [RHEA:25432]
Step 2 of 2: ribokinase (EC 2.7.1.15). Genes: rbsK (SAMN04489868_102113, A0A1I3AY01)
  D-ribose + ATP = D-ribose 5-phosphate + ADP + H(+) [RHEA:13697]

Pathway: D-ribose degradation (carbohydrate metabolism) in Pisciglobus halotolerans.
